Organism: Beauveria bassiana ARSEF 2860. Proteins placed by automatic annotation (unreviewed entries).

Member: glutamate synthase (NADH) (EC 1.4.1.14). Genes: BBA_02773 (J4UR08)
  2 L-glutamate + NAD(+) = L-glutamine + 2-oxoglutarate + NADH + H(+) [RHEA:13753]

Pathway: nitrogen metabolism (energy metabolism) in Beauveria bassiana ARSEF 2860.
